Glutathione biosynthesis in Globodera pallida

Class: Sulfur metabolism. Proteins placed by automatic annotation (unreviewed entries).

Sub-pathway: glutathione from L-cysteine and L-glutamate
Step 1 of 2: glutamate--cysteine ligase (EC 6.3.2.2). Genes: A0A183CBD3, A0A183CJZ0, A0A183CQ60
  L-cysteine + L-glutamate + ATP = gamma-L-glutamyl-L-cysteine + ADP + phosphate + H(+) [RHEA:13285]
Step 2 of 2: glutathione synthase (EC 6.3.2.3). Genes: A0A183BLB4, A0A183BLB6, A0A183BM37, A0A183BP71, A0A183BP76, A0A183BRH8, A0A183BS86, A0A183BT93, A0A183BTY5, A0A183BTY6, A0A183BZ73, A0A183BZX0, A0A183C177, A0A183C196, A0A183C1Q4, A0A183C1Q5, A0A183C256, A0A183C2H9, A0A183C365, A0A183C5H8, A0A183C5U9, A0A183C5V6, A0A183C6G8, A0A183C8Y0, A0A183C986, A0A183CD47, A0A183CD48, A0A183CET1, A0A183CFL0, A0A183CFL1, A0A183CG46, A0A183CHF2
  gamma-L-glutamyl-L-cysteine + glycine + ATP = glutathione + ADP + phosphate + H(+) [RHEA:13557]

Not placed at a step:
Other members. Genes: A0A183BPU3, A0A183C3B3
